Organism: Trichosporon asahii var. asahii CBS 8904. Proteins placed by automatic annotation (unreviewed entries).

Sub-pathway: N-acetyl-alpha-D-glucosamine 1-phosphate from alpha-D-glucosamine 6-phosphate (route I)
Step 2 of 2: phosphoacetylglucosamine mutase (EC 5.4.2.3). Genes: A1Q2_08165 (K1VA03)
  N-acetyl-alpha-D-glucosamine 1-phosphate = N-acetyl-D-glucosamine 6-phosphate [RHEA:23804]

Sub-pathway: alpha-D-glucosamine 6-phosphate from D-fructose 6-phosphate
Step 1 of 1: glutamine--fructose-6-phosphate transaminase (isomerizing) (EC 2.6.1.16). Genes: A1Q2_07138 (K1VPA9)
  D-fructose 6-phosphate + L-glutamine = D-glucosamine 6-phosphate + L-glutamate [RHEA:13237]

Not placed at a step:
Other members. Genes: A1Q2_06821 (K1VDE3)

Pathway: UDP-N-acetyl-alpha-D-glucosamine biosynthesis (nucleotide-sugar biosynthesis) in Trichosporon asahii var. asahii CBS 8904.
